Pathway: D-Amino acid metabolism - Carica papaya (papaya)
KEGG pathway cpap00470
Organism: Carica papaya (papaya) (Eukaryotes > Plants > Eudicots > Papaya family)
Projected from a reference pathway through KEGG orthologs, so not all of it need apply to this organism.
Class: Metabolism > Metabolism of other amino acids

[Reactions]
* D-Cysteine => Pyruvate. D-Cysteine + H2O <=> Hydrogen sulfide + Ammonia + Pyruvate (R01874, EC 4.4.1.15). Catalysed by D-cysteine desulfhydrase: 110817132, D-CDES (110821970).
* LL-2,6-Diaminoheptanedioate <=> meso-2,6-Diaminoheptanedioate (R02735, EC 5.1.1.7). Catalysed by diaminopimelate epimerase: 110825473, 110825513.
* meso-2,6-Diaminoheptanedioate => L-Lysine. meso-2,6-Diaminoheptanedioate <=> L-Lysine + CO2 (R00451, EC 4.1.1.20). Catalysed by diaminopimelate decarboxylase: 110810439.
